# Cobalamin transport and metabolism - Nocardioides rotundus
KEGG pathway nro04980
Organism: Nocardioides rotundus (Prokaryotes > Bacteria > Actinomycetota > Nocardioides)
Derived from the reference map by orthology, which does not show that the pathway is active here.
Only part of this genome's gene assignments is listed here.
Class: Organismal Systems > Digestive system

Interactions and regulation (reference wiring, genes placed by orthology)
K8W59_11265 [MMAB] activates Cob(II)alamin by binding.
Cobamide coenzyme activates scpA/K8W59_12610 [MUT].
Cobamide coenzyme binds meaB.
meaB binds scpA/K8W59_12610 [MUT].

Genes
K8W59_00280: dihydropteroate synthase [K00548; EC 2.1.1.13]
metH (K8W59_08835): methionine synthase [K00548; EC 2.1.1.13]
K8W59_11265: cob(I)yrinic acid a,c-diamide adenosyltransferase [K00798; EC 2.5.1.17]
scpA (K8W59_12605): methylmalonyl-CoA mutase [K01847; EC 5.4.99.2]
K8W59_12610: methylmalonyl-CoA mutase [K01847; EC 5.4.99.2]
meaB (K8W59_10990): GTPase [K07588; EC 3.6.5.-]
meaB (K8W59_12600): GTPase [K07588; EC 3.6.5.-]
